A KEGG organism pathway
Organism: Actinobacillus suis ATCC 33415 (Prokaryotes > Bacteria > other Gammaproteobacteria > Actinobacillus)
Genes are placed on KEGG's reference pathway by orthology. The organism may not use every step.

Reactions:
* Phenylpyruvate <=> L-Phenylalanine. L-Phenylalanine + 2-Oxoglutarate <=> Phenylpyruvate + L-Glutamate (R00694, EC 2.6.1.1, 2.6.1.9). Catalysed by aspartate aminotransferase: ASU1_03470; histidinol-phosphate aminotransferase: ASU1_03290, ASU1_11230.

The pathway described above: Phenylalanine metabolism - Actinobacillus suis ATCC 33415
KEGG pathway ass00360
Class: Metabolism > Amino acid metabolism
